Clusters of the STRING functional association network
Organism: Escherichia coli O157:H7 str. EDL933

Mixed, incl. DNA replication initiation, and Putative bacterial toxin ydaT: Z3118, Z3119, Z3120, Z3122, Z3123, Z3124, Z3125
Mostly uncharacterized, incl. Cobalt ion transport, and Bacterial extracellular solute-binding protein: aqpZ, Z1783, Z2052, paa, Z2054, Z2055, yohL, yohM, rcnB, IS629-2, Z3299, Z3614, Z3615, Z3616, Z3617, Z3618, yqfA, yicC, dinD
Mostly uncharacterized, incl. Cobalt ion transport, and Bacterial extracellular solute-binding protein: aqpZ, Z1783, Z2052, paa, Z2054, Z2055, yohL, yohM, rcnB, yqfA, yicC, dinD
Mixed, incl. Cobalt ion transport, and Cytolysis: aqpZ, Z1783, yohL, yohM, rcnB, yqfA
Mixed, incl. Acyltransferase: Z3614, Z3615, Z3616, Z3617, Z3618
Mixed, incl. Putative bacterial toxin ydaT, and Helix-turn-helix XRE-family like proteins: Z1332, Z1333, Z1334, Z1335, Z1336
De novo UMP biosynthetic process, and Carbamate kinase activity: carA, carB, yahI, codB, codA, arcC, pyrD, pyrC, pyrF, uraA, yqeA, pyrE, pyrI, pyrB, argI
Toxin Ldr, type I toxin-antitoxin system, and Endoribonuclease activity: ldrB, ldrB-2, Z3289, Z3290, ldrD, symE
Carbamate kinase activity, and Carbamoyl-phosphate synthase (glutamine-hydrolyzing) activity: carA, carB, yahI, arcC, yqeA, pyrI, pyrB, argI
Mixed, incl. Helix_turn_helix, Lux Regulon, and Outer membrane: Z0389, Z0390, hyxA, Z0392, Z0393
Mixed, incl. AAA domain: Z1575, Z1576, Z1577, Z1641, Z1642
Uncharacterized: Z1185, Z1186, Z1187, Z1188, Z1189
Mixed, incl. Prophage CP4-57 regulatory protein (AlpA): Z1624, Z1625, Z1626, Z1627, Z1628
De novo UMP biosynthetic process, and Pyrimidine-containing compound transmembrane transport: codB, codA, pyrD, pyrC, pyrF, uraA, pyrE
Nucleobase transport: ygfO, ghxQ, ygfU, yicE, yieG, yjcD
Mixed, incl. Vitamin biosynthetic process, and Riboflavin metabolism: ribF, folA, yacE, panD, panC, panB, folK, yaeR, mesJ, phoA, yajB, ribD, ribH, apbA, bioA, bioB, bioF, bioC, bioD, ybjI, ybjU, appA, ydfG, ribA, bioD2, ydgB, ribE, yeaZ, nudB, folE, folX, folC, yfhC, acpS, thyA, ribB, ygiG, ygjD, folP, yrdC, bioH, tdh, kbl, kdtB, dfp, yigB, ubiB, birA, coaA, aphA, yjeE
Mixed, incl. Riboflavin metabolism, and Cellular modified amino acid biosynthetic process: ribF, folA, yacE, panD, panC, panB, folK, yaeR, mesJ, phoA, yajB, ribD, ribH, apbA, ybjI, appA, ribA, ydgB, ribE, yeaZ, nudB, folE, folX, folC, yfhC, acpS, thyA, ribB, ygiG, ygjD, folP, yrdC, kdtB, dfp, yigB, ubiB, birA, coaA, aphA, yjeE
Riboflavin metabolism, and Tetrahydrofolate biosynthetic process: ribF, folA, folK, phoA, ribD, ribH, ybjI, appA, ribA, ydgB, ribE, nudB, folE, folX, folC, thyA, ribB, ygiG, folP, yigB, ubiB, aphA
Tetrahydrofolate biosynthetic process, and dTTP metabolic process: folA, folK, ydgB, folC, thyA, ygiG, folP
Riboflavin metabolism: ribF, ribD, ribH, ybjI, appA, ribA, ribE, ribB, yigB, ubiB, aphA
Riboflavin metabolism: ribF, ybjI, appA, yigB, ubiB, aphA
Riboflavin metabolic process: ribD, ribH, ribA, ribE, ribB
Pantothenate and CoA biosynthesis, and tRNA threonylcarbamoyladenosine modification: yacE, panD, panC, panB, yaeR, mesJ, yajB, apbA, yeaZ, yfhC, acpS, ygjD, yrdC, kdtB, dfp, birA, coaA, yjeE
Coenzyme A metabolic process, and 4-phosphopantetheinyl transferase superfamily: yacE, yajB, acpS, kdtB, dfp, coaA
tRNA threonylcarbamoyladenosine modification, and HTH domain: yaeR, mesJ, yeaZ, yfhC, ygjD, yrdC, birA, yjeE
Biotin biosynthesis, and L-threonine catabolic process to glycine: bioA, bioB, bioF, bioC, bioD, ybjU, ydfG, bioD2, bioH, tdh, kbl
Biotin biosynthesis: bioA, bioB, bioF, bioD, bioD2
Pyrimidine metabolism, and Purine nucleotide salvage: hpt, pyrH, gpt, yaiE, apt, adk, gsk, ushA, tmk, tdk, add, ydhL, amn, dcd, udk, cdd, yeiK, nrdA, nrdB, yfaE, yfbR, upp, ndk, nrdH, nrdI, nrdE, nrdF, rpoS, nlpD, pcm, surE, ygbE, pyrG, mazG, ygdH, yrfG, dut, gmk, spoT, spoU, recG, yicP, udp, cpdB, nrdG, nrdD, yjjG, deoC, deoA, deoB, deoD
Pyrimidine metabolism, and Purine nucleotide salvage: hpt, pyrH, gpt, yaiE, apt, gsk, ushA, tmk, tdk, add, amn, udk, cdd, yeiK, yfbR, upp, rpoS, nlpD, pcm, surE, ygbE, ygdH, yrfG, yicP, udp, cpdB, yjjG, deoC, deoA, deoB, deoD
Nucleotide salvage, and Pyrimidine metabolism: hpt, pyrH, gpt, yaiE, apt, gsk, ushA, tmk, tdk, add, amn, udk, cdd, yeiK, yfbR, upp, ygdH, yrfG, yicP, udp, cpdB, yjjG, deoC, deoA, deoB, deoD
Nucleotide salvage, and Pyrimidine metabolism: hpt, pyrH, gpt, yaiE, apt, gsk, ushA, tmk, tdk, add, udk, cdd, yeiK, yfbR, upp, yrfG, udp, cpdB, yjjG
Mixed, incl. UMP salvage, and Nucleobase-containing compound kinase activity: pyrH, yaiE, tmk, tdk, udk, cdd, yfbR, upp, yrfG, udp, yjjG
Mixed, incl. Uridine phosphorylase activity, and Ribonucleoside catabolic process: yaiE, cdd, yfbR, yrfG, udp, yjjG
5-nucleotidase, C-terminal domain, and IMP salvage: gsk, ushA, add, yeiK, cpdB
Ribosome: rpsT, rpsB, tsf, tig, rpsA, rpmF, rplT, rpmI, infC, rplY, rplS, rpsP, relA, rpsU, rpsO, rpmA, rplU, rpsI, rplM, rplQ, rpsD, rpsK, rpsM, rpmJ, rplO, rpmD, rpsE, rplR, rplF, rpsH, rpsN, rplE, rplX, rplN, rpsQ, rpmC, rplP, rpsC, rplV, rpsS, rplB, rplW, rplD, rplC, rpsJ, tufA, fusA, rpsG, rpsL, rpmG, rpmB, tufB, rplK, rplA, rplJ, rplL, rpsF, rpsR, rplI
Mixed, incl. Sigma-70 region 3, and 3-nucleotidase activity: rpoS, nlpD, pcm, surE, ygbE
Mixed, incl. Oxidoreductase activity, acting on CH or CH2 groups, disulfide as acceptor, and Pyrimidine nucleoside triphosphate metabolic process: adk, ydhL, dcd, nrdA, nrdB, yfaE, ndk, nrdH, nrdI, nrdE, nrdF, pyrG, mazG, dut, nrdG, nrdD
Ribonucleoside-diphosphate reductase activity, and Glutathione oxidoreductase activity: ydhL, nrdA, nrdB, yfaE, nrdH, nrdI, nrdE, nrdF
Ribosome: rpsT, rpsB, rpsA, rpmF, rplY, rplS, rpsP, relA, rpsU, rpsO, rpmA, rplU, rpsI, rplM, rplQ, rpsD, rpsK, rpsM, rpmJ, rplO, rpmD, rpsE, rplR, rplF, rpsH, rpsN, rplE, rplX, rplN, rpsQ, rpmC, rplP, rpsC, rplV, rpsS, rplB, rplW, rplD, rplC, rpsJ, tufA, fusA, rpsG, rpsL, rpmG, rpmB, rplK, rplA, rplJ, rplL, rpsF, rpsR, rplI
Pyrimidine nucleoside triphosphate metabolic process, and AMP salvage: adk, dcd, ndk, pyrG, mazG, dut
